A KEGG organism pathway
Organism: Roseovarius faecimaris (Prokaryotes > Bacteria > Alphaproteobacteria > Roseovarius)
The steps and any description are KEGG's general ones. This genome's genes are matched to them by orthology.

Reactions:
* Phosphonoacetaldehyde => Phosphonoacetate. Phosphonoacetaldehyde + NAD+ + H2O <=> Phosphonoacetate + NADH + H+ (R04251, EC 1.2.1.-). Catalysed by phosphonoacetaldehyde dehydrogenase: phnY (EI983_15760).
* Phosphonoacetate => Acetate. Phosphonoacetate + H2O <=> Acetate + Orthophosphate (R00318, EC 3.11.1.2). Catalysed by phosphonoacetate hydrolase: phnA (EI983_15765).
* alpha-D-Ribose 1-methylphosphonate 5-triphosphate => alpha-D-Ribose 1-methylphosphonate 5-phosphate. alpha-D-Ribose 1-methylphosphonate 5-triphosphate + H2O <=> alpha-D-Ribose 1-methylphosphonate 5-phosphate + Diphosphate (R10186, EC 3.6.1.63). Catalysed by alpha-D-ribose 1-methylphosphonate 5-triphosphate diphosphatase: EI983_06200.
* alpha-D-Ribose 1,2-cyclic phosphate 5-phosphate => D-Ribose 1,5-bisphosphate. alpha-D-Ribose 1,2-cyclic phosphate 5-phosphate + H2O <=> D-Ribose 1,5-bisphosphate (R10205, EC 3.1.4.55). Catalysed by phosphoribosyl 1,2-cyclic phosphate phosphodiesterase: EI983_11705.
* 2-Aminoethylphosphonate => Phosphonoacetaldehyde. 2-Aminoethylphosphonate + Pyruvate <=> Phosphonoacetaldehyde + L-Alanine (R04152, EC 2.6.1.37). Catalysed by 2-aminoethylphosphonate-pyruvate transaminase: EI983_15770.

This pathway is Phosphonate and phosphinate metabolism - Roseovarius faecimaris.
KEGG pathway rom00440
Class: Metabolism > Metabolism of other amino acids

Natural products containing carbon-phosphorous bonds, so-called C-P compounds, are derivatives of phosphonate and phosphinate with substitution of alkyl group for hydrogen of phosphorus-hydrogen bonds. C-P compounds have been found in many organisms, but only protists and bacteria, mostly Actinobacteria, have biosynthetic capacity. A common reaction in the biosynthetic pathway is C-P bond forming reaction from phosphoenolpyruvate (PEP) to phosphonopyruvate (PnPy) catalyzed by PEP phosphomutase. 2-Aminoethylphosphonate (AEP) is the most abundant C-P compound in the natural world. AEP derivatives include phosphonoprotein, phosphonoglycan, and phosphonolipid. Other known C-P compounds are bioactive substances used in medicine (antibiotics) and agriculture (herbicide) such as fosfomycin, FR-33289, rhizocticin, and bialaphos.
